Isoprenoid biosynthesis in Entomobacter blattae G55GP

Genome GCF_014672835.1 (Alphaproteobacteria); 11 of 18 orthologous groups present.

- GlpA, Glycerol-3-phosphate dehydrogenase (COG0578; EC 1.1.5.3): JGUZn3_RS12070 (WP_203413743.1, 515 aa)
- GpsA, Glycerol-3-phosphate dehydrogenase (COG0240; EC 1.1.1.94): JGUZn3_RS06480 (WP_203412768.1, 336 aa)
- DAK1, Dihydroxyacetone kinase (COG2376; EC 2.7.1.29;EC 2.7.1.121): JGUZn3_RS10205 (WP_203413408.1, 215 aa), JGUZn3_RS10210 (WP_203413409.1, 332 aa)
- Idi, Isopentenyldiphosphate isomerase (COG1443; EC 5.3.3.2): JGUZn3_RS08270 (WP_203413079.1, 298 aa)
- Dxr, 1-deoxy-D-xylulose 5-phosphate reductoisomerase (COG0743; EC 1.1.1.267): JGUZn3_RS07830 (WP_203413002.1, 385 aa)
- IspA, Geranylgeranyl pyrophosphate synthase (COG0142; EC 2.5.1.10): JGUZn3_RS00460 (WP_203413849.1, 337 aa), JGUZn3_RS11835 (WP_203413701.1, 304 aa)
- IspD, 2-C-methyl-D-erythritol 4-phosphate cytidylyltransferase (COG1211; EC 2.7.7.60): JGUZn3_RS08865 (WP_203413182.1, 399 aa)
- IspE, 4-diphosphocytidyl-2-C-methyl-D-erythritol 2-phosphate synthase (COG1947; EC 2.7.1.148): JGUZn3_RS03050 (WP_203414266.1, 325 aa)
- IspF, 2-C-methyl-D-erythritol 2,4-cyclodiphosphate synthase (COG0245; EC 4.6.1.12): JGUZn3_RS08865 (WP_203413182.1, 399 aa)
- IspG, 4-hydroxy-3-methylbut-2-enyl diphosphate synthase IspG/GcpE (COG0821; EC 1.17.7.1;EC 1.17.7.3): JGUZn3_RS09695 (WP_203413321.1, 377 aa)
- IspH, 4-Hydroxy-3-methylbut-2-enyl diphosphate reductase IspH (COG0761; EC 1.17.7.4): JGUZn3_RS00405 (WP_203413839.1, 339 aa)
Not found in this genome: GldA (COG0371), PksG (COG3425), HMG1 (COG1257), ERG12 (COG1577), ERG8 (COG3890), MVD1 (COG3407), LldD (COG1304)
